Receptor: AXL
Organism: Pan troglodytes

Ligands in cell-cell communication lists:
- EGF: listed by ConnectomeDB2025; inferred from the human pair; PMID 27775700
- GAS6: listed by ConnectomeDB2025; inferred from the human pair; PMID 16362042, 25074926, 7854420, 8621659, 8939948
- PROS1: listed by ConnectomeDB2025; inferred from the human pair; PMID 29531161
- TULP1: listed by ConnectomeDB2025; inferred from the human pair; PMID 20978472